One subsystem of EMBL GEMs Methylocystis rosea SV97, a genome-scale metabolic model of Methylocystis rosea SV97: 3 reactions and 2 genes.
The model file names no subsystems; reactions are grouped by the subsystem or pathway that their identifiers have in BiGG, VMH, KEGG or MetaCyc, so a group may be only a fragment of its pathway.

1. FMN reductase  NADPH dependent
   FMN + H+ + Nicotinamide adenine dinucleotide phosphate - reduced => Nicotinamide adenine dinucleotide phosphate + Flavin mononucleotide reduced  (cytosol)
   Genes: WP_018405880.1

2. NADH dehydrogenase  Menaquinone 7  no proton
   H+ + Nicotinamide adenine dinucleotide - reduced + Menaquinone 7 => Nicotinamide adenine dinucleotide + Menaquinol 7  (cytosol)
   Genes: WP_026222645.1

3. Nitrate reductase
   2 H+ [cytosol] + Nitrate [cytosol] + Menaquinol 7 [cytosol] => H2O [cytosol] + Nitrite [cytosol] + 2 H+ [extracellular space] + Menaquinone 7 [cytosol]

Subsystem: Membrane bioenergetics